Asparagine biosynthesis in Methyloligella GL2

Genome GCF_013341275.1 (Alphaproteobacteria); 1 of 2 orthologous groups present.

- AsnB, Asparagine synthetase B (glutamine-hydrolyzing) (COG0367; EC 6.3.5.4): HT051_RS01870 (WP_246810142.1, 658 aa), HT051_RS11915 (WP_174542233.1, 642 aa)
Not found in this genome: AsnA (COG2502)
